Biotin biosynthesis in Klebsiella pneumoniae subsp. pneumoniae HS11286

Class: Cofactor biosynthesis. Proteins placed by automatic annotation (unreviewed entries).

Sub-pathway: 7,8-diaminononanoate from 8-amino-7-oxononanoate (SAM route)
Step 1 of 1: adenosylmethionine--8-amino-7-oxononanoate transaminase (EC 2.6.1.62). Genes: bioA (KPHS_16260, A0A0H3GUB2)
  (8S)-8-amino-7-oxononanoate + S-adenosyl-L-methionine = S-adenosyl-4-methylsulfanyl-2-oxobutanoate + (7R,8S)-7,8-diammoniononanoate [RHEA:16861]

Sub-pathway: biotin from 7,8-diaminononanoate
Step 1 of 2: dethiobiotin synthase (EC 6.3.3.3). Genes: bioD (KPHS_16300, A0A0H3GLR6)
  (7R,8S)-7,8-diammoniononanoate + CO2 + ATP = (4R,5S)-dethiobiotin + ADP + phosphate + 3 H(+) [RHEA:15805]
Step 2 of 2: biotin synthase (EC 2.8.1.6). Genes: bioB (KPHS_16270, A0A0H3GK97)
  (4R,5S)-dethiobiotin + (sulfur carrier)-SH + 2 reduced [2Fe-2S]-[ferredoxin] + 2 S-adenosyl-L-methionine = (sulfur carrier)-H + biotin + 2 5'-deoxyadenosine + 2 L-methionine + 2 oxidized [2Fe-2S]-[ferredoxin] [RHEA:22060]

Not placed at a step:
Member: enoyl-[acyl-carrier-protein] reductase (NADH) (EC 1.3.1.9). Genes: KPHS_21940 (A0A0H3GRQ4)
  a 2,3-saturated acyl-[ACP] + NAD(+) = a (2E)-enoyl-[ACP] + NADH + H(+) [RHEA:10240]
Member: malonyl-[acyl-carrier protein] O-methyltransferase (EC 2.1.1.197). Genes: bioC (KPHS_16290, A0A0H3GQ67)
  malonyl-[ACP] + S-adenosyl-L-methionine = malonyl-[ACP] methyl ester + S-adenosyl-L-homocysteine [RHEA:17105]
Member: 8-amino-7-oxononanoate synthase (EC 2.3.1.47). Genes: bioF (KPHS_16280, A0A0H3GQG8)
  6-carboxyhexanoyl-[ACP] + L-alanine + H(+) = (8S)-8-amino-7-oxononanoate + holo-[ACP] + CO2 [RHEA:42288]
Member: pimeloyl-[acyl-carrier protein] methyl ester esterase (EC 3.1.1.85). Genes: bioH (KPHS_49340, A0A0H3GYG2)
  6-carboxyhexanoyl-[ACP] methyl ester + H2O = 6-carboxyhexanoyl-[ACP] + methanol + H(+) [RHEA:42700]
Other members. Genes: KPHS_24860 (A0A0H3GX28)
